Pathway: Peptidoglycan biosynthesis - Candidatus Electrothrix communis
KEGG pathway ecom00550
Organism: Candidatus Electrothrix communis (Prokaryotes > Bacteria > Thermodesulfobacteriota > Electrothrix)
The steps and any description are KEGG's general ones. This genome's genes are matched to them by orthology.
Class: Metabolism > Glycan biosynthesis and metabolism

Peptidoglycan is a macromolecule made of long aminosugar strands cross-linked by short peptides. It forms the cell wall in bacteria surrounding the cytoplasmic membrane. The glycan strands are typically comprised of repeating N-acetylglucosamine (GlcNAc) and N-acetylmuramic acid (MurNAc) disaccharides. Each MurNAc is linked to a peptide of three to five amino acid residues. Disaccharide subunits are first assembled on the cytoplasmic side of the bacterial membrane on a polyisoprenoid anchor (lipid I and II). Polymerization of disaccharide subunits by transglycosylases and cross-linking of glycan strands by transpeptidases occur on the other side of the membrane. Bacterial cell wall biosynthesis inhibitors form a major class of antibiotics.

## Reactions
* UDP-N-acetyl-alpha-D-glucosamine => UDP-N-acetyl-3-(1-carboxyvinyl)-D-glucosamine. Phosphoenolpyruvate + UDP-N-acetyl-alpha-D-glucosamine <=> UDP-N-acetyl-3-(1-carboxyvinyl)-D-glucosamine + Orthophosphate (R00660, EC 2.5.1.7). Catalysed by UDP-N-acetylglucosamine 1-carboxyvinyltransferase: murA (QTN59_06680).
* UDP-N-acetyl-3-(1-carboxyvinyl)-D-glucosamine => UDP-N-acetylmuramate. UDP-N-acetylmuramate + NAD+ <=> UDP-N-acetyl-3-(1-carboxyvinyl)-D-glucosamine + NADH + H+ (R03191, EC 1.3.1.98). Catalysed by UDP-N-acetylmuramate dehydrogenase: murB (QTN59_13560).
* UDP-N-acetylmuramate => UDP-N-acetylmuramoyl-L-alanine. ATP + UDP-N-acetylmuramate + L-Alanine <=> ADP + Orthophosphate + UDP-N-acetylmuramoyl-L-alanine (R03193, EC 6.3.2.8). Catalysed by UDP-N-acetylmuramate--alanine ligase: murC (QTN59_13565).
* UDP-N-acetylmuramoyl-L-alanine => UDP-N-acetylmuramoyl-L-alanyl-D-glutamate. ATP + UDP-N-acetylmuramoyl-L-alanine + D-Glutamate <=> ADP + Orthophosphate + UDP-N-acetylmuramoyl-L-alanyl-D-glutamate (R02783, EC 6.3.2.9). Catalysed by UDP-N-acetylmuramoylalanine--D-glutamate ligase: murD (QTN59_13585).
* UDPMurNAc(oyl-L-Ala-D-gamma-Glu-L-Lys-D-Ala-D-Ala) + di-trans,poly-cis-Undecaprenyl phosphate => MurAc(oyl-L-Ala-D-gamma-Glu-L-Lys-D-Ala-D-Ala)-diphospho-undecaprenol. UDPMurNAc(oyl-L-Ala-D-gamma-Glu-L-Lys-D-Ala-D-Ala) + di-trans,poly-cis-Undecaprenyl phosphate <=> UMP + MurAc(oyl-L-Ala-D-gamma-Glu-L-Lys-D-Ala-D-Ala)-diphospho-undecaprenol (R05629, EC 2.7.8.13). Catalysed by phospho-N-acetylmuramoyl-pentapeptide-transferase: mraY (QTN59_13595).
* MurAc(oyl-L-Ala-D-gamma-Glu-L-Lys-D-Ala-D-Ala)-diphospho-undecaprenol => Undecaprenyl-diphospho-N-acetylmuramoyl-(N-acetylglucosamine)-L-alanyl-gamma-D-glutamyl-L-lysyl-D-alanyl-D-alanine. MurAc(oyl-L-Ala-D-gamma-Glu-L-Lys-D-Ala-D-Ala)-diphospho-undecaprenol + UDP-N-acetyl-alpha-D-glucosamine <=> Undecaprenyl-diphospho-N-acetylmuramoyl-(N-acetylglucosamine)-L-alanyl-gamma-D-glutamyl-L-lysyl-D-alanyl-D-alanine + UDP (R05662, EC 2.4.1.227). Catalysed by UDP-N-acetylglucosamine--N-acetylmuramyl-(pentapeptide) pyrophosphoryl-undecaprenol N-acetylglucosamine transferase: murG (QTN59_13570).
* UDP-N-acetylmuramoyl-L-alanyl-D-glutamate => UDP-N-acetylmuramoyl-L-alanyl-gamma-D-glutamyl-meso-2,6-diaminopimelate. ATP + UDP-N-acetylmuramoyl-L-alanyl-D-glutamate + meso-2,6-Diaminoheptanedioate <=> ADP + Orthophosphate + UDP-N-acetylmuramoyl-L-alanyl-gamma-D-glutamyl-meso-2,6-diaminopimelate (R02788, EC 6.3.2.13). Catalysed by UDP-N-acetylmuramoyl-L-alanyl-D-glutamate--2,6-diaminopimelate ligase: QTN59_08190; MurE/MurF fusion protein: QTN59_13600.
* UDP-N-acetylmuramoyl-L-alanyl-gamma-D-glutamyl-meso-2,6-diaminopimelate + D-Alanyl-D-alanine => UDP-N-acetylmuramoyl-L-alanyl-D-glutamyl-6-carboxy-L-lysyl-D-alanyl-D-alanine. ATP + UDP-N-acetylmuramoyl-L-alanyl-gamma-D-glutamyl-meso-2,6-diaminopimelate + D-Alanyl-D-alanine <=> ADP + Orthophosphate + UDP-N-acetylmuramoyl-L-alanyl-D-glutamyl-6-carboxy-L-lysyl-D-alanyl-D-alanine (R04617, EC 6.3.2.10). Catalysed by MurE/MurF fusion protein: QTN59_13600.
* UDP-N-acetylmuramoyl-L-alanyl-D-glutamyl-6-carboxy-L-lysyl-D-alanyl-D-alanine + di-trans,poly-cis-Undecaprenyl phosphate => Undecaprenyl-diphospho-N-acetylmuramoyl-L-alanyl-D-glutamyl-meso-2,6-diaminopimeloyl-D-alanyl-D-alanine. UDP-N-acetylmuramoyl-L-alanyl-D-glutamyl-6-carboxy-L-lysyl-D-alanyl-D-alanine + di-trans,poly-cis-Undecaprenyl phosphate <=> UMP + Undecaprenyl-diphospho-N-acetylmuramoyl-L-alanyl-D-glutamyl-meso-2,6-diaminopimeloyl-D-alanyl-D-alanine (R05630, EC 2.7.8.13). Catalysed by phospho-N-acetylmuramoyl-pentapeptide-transferase: mraY.
* Undecaprenyl-diphospho-N-acetylmuramoyl-L-alanyl-D-glutamyl-meso-2,6-diaminopimeloyl-D-alanyl-D-alanine => Undecaprenyl-diphospho-N-acetylmuramoyl-(N-acetylglucosamine)-L-alanyl-D-glutamyl-meso-2,6-diaminopimeloyl-D-alanyl-D-alanine. Undecaprenyl-diphospho-N-acetylmuramoyl-L-alanyl-D-glutamyl-meso-2,6-diaminopimeloyl-D-alanyl-D-alanine + UDP-N-acetyl-alpha-D-glucosamine <=> Undecaprenyl-diphospho-N-acetylmuramoyl-(N-acetylglucosamine)-L-alanyl-D-glutamyl-meso-2,6-diaminopimeloyl-D-alanyl-D-alanine + UDP (R05032, EC 2.4.1.227). Catalysed by UDP-N-acetylglucosamine--N-acetylmuramyl-(pentapeptide) pyrophosphoryl-undecaprenol N-acetylglucosamine transferase: murG.
* UDP-N-acetyl-3-(1-carboxyvinyl)-D-glucosamine => UDP-N-acetylmuramate. UDP-N-acetylmuramate + NADP+ <=> UDP-N-acetyl-3-(1-carboxyvinyl)-D-glucosamine + NADPH + H+ (R03192, EC 1.3.1.98). Catalysed by UDP-N-acetylmuramate dehydrogenase: murB.
* D-Alanine <=> D-Alanyl-D-alanine. ATP + 2 D-Alanine <=> ADP + Orthophosphate + D-Alanyl-D-alanine (R01150, EC 6.3.2.4). Catalysed by D-alanine-D-alanine ligase: QTN59_20265.
* trans,trans-Farnesyl diphosphate => di-trans,poly-cis-Undecaprenyl diphosphate. trans,trans-Farnesyl diphosphate + 8 Isopentenyl diphosphate <=> di-trans,poly-cis-Undecaprenyl diphosphate + 8 Diphosphate (R06447, EC 2.5.1.31). Catalysed by undecaprenyl diphosphate synthase: QTN59_08905.
* di-trans,poly-cis-Undecaprenyl diphosphate => di-trans,poly-cis-Undecaprenyl phosphate. di-trans,poly-cis-Undecaprenyl diphosphate + H2O <=> di-trans,poly-cis-Undecaprenyl phosphate + Orthophosphate (R05627, EC 3.6.1.27). Catalysed by undecaprenyl-diphosphatase: uppP (QTN59_20460).

## Other genes on the map
* pbpC (QTN59_15250): penicillin-binding protein 1C [K05367; EC 2.4.99.28]
* mrdA (QTN59_11805): penicillin-binding protein 2 [K05515; EC 3.4.16.4]
* QTN59_13605: hypothetical protein [K03587; EC 3.4.16.4]
* QTN59_10285: serine hydrolase [K07258; EC 3.4.16.4]
* QTN59_20665: D-alanyl-D-alanine carboxypeptidase [K07259; EC 3.4.16.4, 3.4.21.-]
